Pyruvate metabolism - Ruminococcus bicirculans (ex Wegman et al. 2014)
KEGG pathway rus00620
Organism: Ruminococcus bicirculans (ex Wegman et al. 2014) (Prokaryotes > Bacteria > Clostridia > Ruminococcus)
Projected from a reference pathway through KEGG orthologs, so not all of it need apply to this organism.
Only part of this genome's gene assignments is listed here.
Class: Metabolism > Carbohydrate metabolism

Phosphate acetyltransferase-acetate kinase pathway, acetyl-CoA => acetate (module M00579, complete in this genome)
Step 1: Acetyl-CoA <=> Acetyl phosphate. Acetyl-CoA + Orthophosphate <=> CoA + Acetyl phosphate (R00230, EC 2.3.1.8). Catalysed by putative phosphotransacetylase: RBI_I00814.
Step 2: Acetyl phosphate <=> Acetate. ATP + Acetate <=> ADP + Acetyl phosphate (R00315, EC 2.7.2.1). Catalysed by acetate kinase: ackA (RBI_I00706).

Further reactions
  Pyruvate <=> Acetyl-CoA. 2 Reduced ferredoxin + Acetyl-CoA + CO2 + 2 H+ <=> 2 Oxidized ferredoxin + Pyruvate + CoA (R01196, EC 1.2.7.1). Catalysed by pyruvate-ferredoxin/flavodoxin oxidoreductase: nifJ (RBI_I02058).
  Pyruvate <=> Acetyl-CoA. Pyruvate + CoA + Oxidized flavodoxin <=> Acetyl-CoA + CO2 + Reduced flavodoxin (R10866, EC 1.2.8.1). Catalysed by pyruvate-ferredoxin/flavodoxin oxidoreductase: nifJ.
  Pyruvate <=> Phosphoenolpyruvate. ATP + Pyruvate + Orthophosphate <=> AMP + Phosphoenolpyruvate + Diphosphate (R00206, EC 2.7.9.1). Catalysed by pyruvate, orthophosphate dikinase: ppdK (RBI_I00476).
  Phosphoenolpyruvate => Pyruvate. ATP + Pyruvate <=> ADP + Phosphoenolpyruvate (R00200, EC 2.7.1.40). Catalysed by pyruvate kinase: pykF (RBI_II00008).
  Acetyl-CoA + Formate <=> Pyruvate. Acetyl-CoA + Formate <=> CoA + Pyruvate (R00212, EC 2.3.1.54). Catalysed by formate C-acetyltransferase: pflB (RBI_II00009).
  Acetate <=> Acetyl adenylate. ATP + Acetate <=> Diphosphate + Acetyl adenylate (R00316, EC 6.2.1.1). Catalysed by acetyl-CoA synthetase: RBI_II00236.
  Acetyl adenylate <=> Acetyl-CoA. Acetyl adenylate + CoA <=> AMP + Acetyl-CoA (R00236, EC 6.2.1.1). Catalysed by acetyl-CoA synthetase: RBI_II00236.
  (S)-Malate <=> Pyruvate. (S)-Malate + NAD+ <=> Pyruvate + CO2 + NADH + H+ (R00214, EC 1.1.1.38). Catalysed by malate dehydrogenase (oxaloacetate-decarboxylating): sfcA (RBI_I01095).
  Acetyl-CoA => Malonyl-CoA. ATP + Acetyl-CoA + HCO3- <=> ADP + Orthophosphate + Malonyl-CoA (R00742, EC 6.4.1.2). Catalysed by acetyl-CoA carboxylase, biotin carboxylase subunit: accC (RBI_I01746); acetyl-CoA carboxylase carboxyl transferase subunit alpha: accA (RBI_I01744); acetyl-CoA carboxylase carboxyl transferase subunit beta: accD (RBI_I01745); acetyl-CoA carboxylase biotin carboxyl carrier protein: fabE (RBI_I01748).
  Acetyl-CoA => alpha-Isopropylmalate. alpha-Isopropylmalate + CoA <=> Acetyl-CoA + 3-Methyl-2-oxobutanoic acid + H2O (R01213, EC 2.3.3.13). Catalysed by 2-isopropylmalate synthase: leuA (RBI_II00152).
  (R)-Lactate <=> Pyruvate. (R)-Lactate + NAD+ <=> Pyruvate + NADH + H+ (R00704, EC 1.1.1.28). Catalysed by D-lactate dehydrogenase: ldhA (RBI_I00415).
  Oxaloacetate <=> Phosphoenolpyruvate. ATP + Oxaloacetate <=> ADP + Phosphoenolpyruvate + CO2 (R00341, EC 4.1.1.49). Catalysed by phosphoenolpyruvate carboxykinase (ATP): pckA (RBI_II00479).
  Phosphoenolpyruvate => Pyruvate. Nucleoside triphosphate + Pyruvate <=> NDP + Phosphoenolpyruvate (R02320, EC 2.7.1.40). Catalysed by pyruvate kinase: pykF.
  Oxaloacetate => Pyruvate. Oxaloacetate + 2 Sodium cation <=> Pyruvate + CO2 + 2 Sodium cation (R12212, EC 7.2.4.2). Catalysed by oxaloacetate decarboxylase (Na+ extruding) subunit alpha: oadA (RBI_I01193); carboxybiotin decarboxylase: gcdB (RBI_I01165).
  (S)-Malate <=> Fumarate. (S)-Malate <=> Fumarate + H2O (R01082, EC 4.2.1.2). Catalysed by fumarate hydratase subunit alpha: fumA (RBI_I00100); fumarate hydratase subunit beta: fumA (RBI_I00316).
  Acetaldehyde <=> Acetyl-CoA. Acetaldehyde + CoA + NAD+ <=> Acetyl-CoA + NADH + H+ (R00228, EC 1.2.1.10). Catalysed by acetaldehyde dehydrogenase / alcohol dehydrogenase: adhE (RBI_I01221).
  Ethanol <=> Acetaldehyde. Ethanol + NAD+ <=> Acetaldehyde + NADH + H+ (R00754, EC 1.1.1.1). Catalysed by acetaldehyde dehydrogenase / alcohol dehydrogenase: adhE.
  (R)-S-Lactoylglutathione => (R)-Lactate. (R)-S-Lactoylglutathione + H2O <=> Glutathione + (R)-Lactate (R01736, EC 3.1.2.6). Catalysed by hydroxyacylglutathione hydrolase: RBI_I01272.

Modules complete in this genome
  Phosphate acetyltransferase-acetate kinase pathway, acetyl-CoA => acetate (M00579)
  Pyruvate oxidation, pyruvate => acetyl-CoA (M00307)
